MapMan bin: RNA biosynthesis > RNA polymerase III-dependent transcription > TFIIIb transcription factor complex > component BRF1
Species: Miscanthus sinensis
Database: MapMan bin assignment (PLAZA 5.0)
Identifier: 15.4.3.1
Parent bin: RNA biosynthesis > RNA polymerase III-dependent transcription > TFIIIb transcription factor complex

Genes assigned to this bin (1):
- Misin17G219200
